Thiamine diphosphate biosynthesis in Mycolicibacterium insubricum

Class: Cofactor biosynthesis. Proteins placed by automatic annotation (unreviewed entries).

Sub-pathway: 4-amino-2-methyl-5-diphosphomethylpyrimidine from 5-amino-1-(5-phospho-D-ribosyl)imidazole
Step 2 of 3: hydroxymethylpyrimidine kinase (EC 2.7.1.49); phosphooxymethylpyrimidine kinase (EC 2.7.4.7). Genes: BST26_06920 (A0A1X0DIW5)
  4-amino-5-hydroxymethyl-2-methylpyrimidine + ATP = 4-amino-2-methyl-5-(phosphooxymethyl)pyrimidine + ADP + H(+) [RHEA:23096]
  4-amino-2-methyl-5-(phosphooxymethyl)pyrimidine + ATP = 4-amino-2-methyl-5-(diphosphooxymethyl)pyrimidine + ADP [RHEA:19893]

Sub-pathway: thiamine phosphate from 4-amino-2-methyl-5-diphosphomethylpyrimidine and 4-methyl-5-(2-phosphoethyl)-thiazole
Step 1 of 1: thiamine phosphate synthase (EC 2.5.1.3). Genes: thiE (BST26_07005, A0A1X0DHI1)
  4-methyl-5-(2-phosphooxyethyl)-thiazole + 4-amino-2-methyl-5-(diphosphooxymethyl)pyrimidine + H(+) = thiamine phosphate + diphosphate [RHEA:22328]
  2-(2-carboxy-4-methylthiazol-5-yl)ethyl phosphate + 4-amino-2-methyl-5-(diphosphooxymethyl)pyrimidine + 2 H(+) = thiamine phosphate + CO2 + diphosphate [RHEA:47848]
  2-[(2R,5Z)-2-carboxy-4-methylthiazol-5(2H)-ylidene]ethyl phosphate + 4-amino-2-methyl-5-(diphosphooxymethyl)pyrimidine + 2 H(+) = thiamine phosphate + CO2 + diphosphate [RHEA:47844]

Sub-pathway: thiamine diphosphate from thiamine phosphate
Step 1 of 1: thiamine-phosphate kinase (EC 2.7.4.16). Genes: thiL (BST26_06100, A0A1X0DIK9)
  thiamine phosphate + ATP = thiamine diphosphate + ADP [RHEA:15913]

Not placed at a step:
Member: glycine oxidase (EC 1.4.3.19). Genes: BST26_07000 (A0A1X0DHB7)
  glycine + O2 + H2O = glyoxylate + H2O2 + NH4(+) [RHEA:11532]
Member: phosphomethylpyrimidine synthase (EC 4.1.99.17). Genes: thiC (BST26_06915, A0A1X0DI34)
  5-amino-1-(5-phospho-beta-D-ribosyl)imidazole + S-adenosyl-L-methionine = 4-amino-2-methyl-5-(phosphooxymethyl)pyrimidine + CO + 5'-deoxyadenosine + formate + L-methionine + 3 H(+) [RHEA:24840]
Member: thiazole synthase (EC 2.8.1.10). Genes: thiG (BST26_06990, A0A1X0DHD1)
  [ThiS sulfur-carrier protein]-C-terminal-Gly-aminoethanethioate + 2-iminoacetate + 1-deoxy-D-xylulose 5-phosphate = [ThiS sulfur-carrier protein]-C-terminal Gly-Gly + 2-[(2R,5Z)-2-carboxy-4-methylthiazol-5(2H)-ylidene]ethyl phosphate + 2 H2O + H(+) [RHEA:26297]
Member: aminopyrimidine aminohydrolase (EC 3.5.99.2). Genes: BST26_01435 (A0A1X0DN76), BST26_01785 (A0A1X0DNV1)
  4-amino-5-aminomethyl-2-methylpyrimidine + H2O = 4-amino-5-hydroxymethyl-2-methylpyrimidine + NH4(+) [RHEA:31799]
  thiamine + H2O = 5-(2-hydroxyethyl)-4-methylthiazole + 4-amino-5-hydroxymethyl-2-methylpyrimidine + H(+) [RHEA:17509]
